L-proline biosynthesis in Pandoraea communis

Class: Amino-acid biosynthesis. Proteins placed by automatic annotation (unreviewed entries).

Sub-pathway: L-glutamate 5-semialdehyde from L-glutamate
Step 1 of 2: glutamate 5-kinase (EC 2.7.2.11). Genes: proB (PCO31111_03138, A0A5E4W927)
  L-glutamate + ATP = L-glutamyl 5-phosphate + ADP [RHEA:14877]
Step 2 of 2: glutamate-5-semialdehyde dehydrogenase (EC 1.2.1.41). Genes: proA (PCO31111_03084, A0A5E4W8G2)
  L-glutamate 5-semialdehyde + phosphate + NADP(+) = L-glutamyl 5-phosphate + NADPH + H(+) [RHEA:19541]

Sub-pathway: L-proline from L-glutamate 5-semialdehyde
Step 1 of 1: pyrroline-5-carboxylate reductase (EC 1.5.1.2). Genes: proC (PCO31111_01713, A0A5E4TXT1)
  L-proline + NADP(+) = (S)-1-pyrroline-5-carboxylate + NADPH + 2 H(+) [RHEA:14109]
  L-proline + NAD(+) = (S)-1-pyrroline-5-carboxylate + NADH + 2 H(+) [RHEA:14105]

Not placed at a step:
Other members. Genes: rocD2 (PCO31111_01485, A0A5E4TK04)
